TRNA-queuosine biosynthesis in Segatella oris C735

Class: tRNA modification. Proteins placed by automatic annotation (unreviewed entries).

Member: preQ1 synthase (EC 1.7.1.13). Genes: queF (HMPREF0665_01085, D7NC23)
  7-aminomethyl-7-carbaguanine + 2 NADP(+) = 7-cyano-7-carbaguanine + 2 NADPH + 3 H(+) [RHEA:13409]
Member: tRNA-guanosine(34) preQ1 transglycosylase (EC 2.4.2.29). Genes: tgt (HMPREF0665_00514, D7NA30)
  7-aminomethyl-7-carbaguanine + guanosine(34) in tRNA = 7-aminomethyl-7-carbaguanosine(34) in tRNA + guanine [RHEA:24104]
